One subsystem of EMBL GEMs Methylocapsa aurea KYG T, a genome-scale metabolic model of Methylocapsa aurea KYG T: 3 reactions and 2 genes.
The model file names no subsystems; reactions are grouped by the subsystem or pathway that their identifiers have in BiGG, VMH, KEGG or MetaCyc, so a group may be only a fragment of its pathway.

1. Decaprenyl synthase, EC 2.5.1.91
   Farnesyl diphosphate + 7 Isopentenyl diphosphate => 7 Diphosphate + All trans Decaprenyl diphosphate  (cytosol)
   Genes: WP_084572694.1

2. Undecaprenyl-diphosphate synthase
   Isopentenyl diphosphate + All trans Decaprenyl diphosphate => Diphosphate + Undecaprenyl diphosphate  (cytosol)
   Genes: WP_084572694.1

3. 2C-methyl-D-erythritol 2,4 cyclodiphosphate dehydratase
   2-C-methyl-D-erythritol 2,4-cyclodiphosphate + H+ => 1-hydroxy-2-methyl-2-(E)-butenyl 4-diphosphate + H2O  (cytosol)
   Genes: WP_051952461.1

Genes: WP_084572694.1, WP_051952461.1

Subsystem: Polyprenyl Metabolism